Glutathione metabolism in Pelagerythrobacter rhizovicinus

Class: Sulfur metabolism. Proteins placed by automatic annotation (unreviewed entries).

Member: glutathione gamma-glutamate hydrolase (EC 3.4.19.13); gamma-glutamyltransferase (EC 2.3.2.2). Genes: ggt (ETX26_12465, A0A4Q2KMN9), ggt (ETX26_06905, A0A4Q2KP94)
  glutathione + H2O = L-cysteinylglycine + L-glutamate [RHEA:28807]
  an N-terminal (5-L-glutamyl)-[peptide] + an alpha-amino acid = 5-L-glutamyl amino acid + an N-terminal L-alpha-aminoacyl-[peptide] [RHEA:23904]
  an S-substituted glutathione + H2O = an S-substituted L-cysteinylglycine + L-glutamate [RHEA:59468]
Member: glutathione gamma-glutamate hydrolase (EC 3.4.19.13); gamma-glutamyltransferase (EC 2.3.2.2). Genes: ggt (ETX26_06920, A0A4Q2KRU9)
  glutathione + H2O = L-cysteinylglycine + L-glutamate [RHEA:28807]
  an S-substituted glutathione + H2O = an S-substituted L-cysteinylglycine + L-glutamate [RHEA:59468]
  an N-terminal (5-L-glutamyl)-[peptide] + an alpha-amino acid = 5-L-glutamyl amino acid + an N-terminal L-alpha-aminoacyl-[peptide] [RHEA:23904]
